Pathway: Th1 and Th2 cell differentiation - Ursus arctos (brown bear)
KEGG pathway uah04658
Organism: Ursus arctos (brown bear) (Eukaryotes > Animals > Mammals > Carnivora)
Derived from the reference map by orthology, which does not show that the pathway is active here.
Class: Organismal Systems > Immune system

Immunity to different classes of microorganisms is orchestrated by separate lineages of effector T helper (TH)-cells, which differentiate from naive CD4+ precursor cells in response to cues provided by antigen presenting cells (APC) and include T helper type 1 (Th1) and Th2. Th1 cells are characterized by the transcription factor T-bet and signal transducer and activator of transcription (STAT) 4, and the production of IFN-gamma. These cells stimulate strong cell-mediated immune responses, particularly against intracellular pathogens. On the other hand, transcription factors like GATA-3 and STAT6 drive the generation of Th2 cells that produce IL-4, IL-5 and IL-13 and are necessary for inducing the humoral response to combat parasitic helminths (type 2 immunity) and isotype switching to IgG1 and IgE. The balance between Th1/Th2 subsets determines the susceptibility to disease states, where the improper development of Th2 cells can lead to allergy, while an overactive Th1 response can lead to autoimmunity.

Interactions and regulation (reference wiring, genes placed by orthology)
DLL3/DLL4/DLL1 activates NOTCH3.
NOTCH3 activates the complex of MAML3/MAML2/MAML1 + RBPJL/RBPJ and the complex of NFKB1 + RELA.
The complex of NFKB1 + RELA induces expression of IFNG.
The complex of MAML3/MAML2/MAML1 + RBPJL/RBPJ induces expression of TBX21.
IFNG activates IFNGR1/IFNGR2.
IFNGR1/IFNGR2 activates STAT1.
IFNGR1/IFNGR2 binds JAK1/JAK2.
STAT1 induces expression of TBX21, IFNG and IL12RB1/IL12RB2.
IL12A/IL12B activates IL12RB1/IL12RB2.
IL12RB1/IL12RB2 activates STAT4.
IL12RB1/IL12RB2 binds JAK2 and TYK2.
STAT4 induces expression of TBX21, IFNG and IL12RB1/IL12RB2.
CD4 binds LCK.
LCK activates 113246717 [ZAP70].
113246717 [ZAP70] activates LAT.
LAT activates PLCG1.
PLCG1 activates D-myo-Inositol 1,4,5-trisphosphate and Diacylglycerol.
Diacylglycerol activates PRKCQ.
PRKCQ indirectly activates CHUK/IKBKB/IKBKG.
CHUK/IKBKB/IKBKG phosphorylates NFKBIB/NFKBIA/NFKBIE.
Calcium cation activates PPP3CC group (PPP3CC, PPP3CB, PPP3CA, PPP3R1, PPP3R2).
PPP3CC group activates NFATC2/NFATC1/NFATC3 by dephosphorylation.
NFATC2/NFATC1/NFATC3 induces expression of TBX21, IFNG, IL12RB1/IL12RB2, GATA3, IL2RA, IL4R, IL4, IL2, IL5 and IL13.
113243684 [MHC2] group (113243684 [MHC2], 113243685 [MHC2], 113243774 [MHC2], 113243775 [MHC2], 113243776 [MHC2], 113243777 [MHC2], 113243778 [MHC2], 113243779 [MHC2], 113243784 [MHC2], 113243786 [MHC2], 113243788 [MHC2]) activates the complex of 113265359 [TRBV] + CD247.
The complex of 113265359 [TRBV] + CD247 binds 113246717 [ZAP70].
MAPK3/MAPK1 activates FOS by phosphorylation.
FOS induces expression of TBX21, IFNG, IL12RB1/IL12RB2, GATA3, IL2RA, IL4R, IL4, IL2, IL5 and IL13.
NFKB1/RELA dissociates from NFKBIB/NFKBIA/NFKBIE.
NFKB1/RELA induces expression of TBX21, IFNG, IL12RB1/IL12RB2, GATA3, IL2RA, IL4R, IL4, IL2, IL5 and IL13.
IL2 activates IL2RA group (IL2RA, IL2RB, IL2RG, 113249385 [IL2RB]).
IL2RA group activates STAT5A/113265424 [STAT5B].
IL2RA group binds JAK1/JAK3.
STAT5A/113265424 [STAT5B] induces expression of GATA3, IL2RA, IL4R, IL4 and IL2.
MAPK11 group (MAPK11, MAPK12, MAPK14, MAPK13) activates JUN by phosphorylation.
JUN induces expression of TBX21, IFNG, IL12RB1/IL12RB2, GATA3, IL2RA, IL4R, IL4, IL2, IL5 and IL13.
MAPK10/MAPK9/MAPK8 activates JUN by phosphorylation.
IL4 activates IL4R.
IL4R activates STAT6.
IL4R binds JAK1/JAK3.
STAT6 induces expression of GATA3, IL2RA, IL4R, IL4 and IL2.
GATA3 induces expression of GATA3, IL2RA, IL4R, IL4, IL2, IL5, IL13 and MAF.
GATA3 inhibits TBX21.
GATA3 represses expression of IL12RB1/IL12RB2.
TBX21 induces expression of IFNG and IL12RB1/IL12RB2.
TBX21 represses expression of GATA3 and IL4.
TBX21 binds RUNX3.
JAG1/JAG2 activates NOTCH1/NOTCH2/113248585 [NOTCH1].
NOTCH1/NOTCH2/113248585 [NOTCH1] activates the complex of MAML3/MAML2/MAML1 + RBPJL/RBPJ.
The complex of MAML3/MAML2/MAML1 + RBPJL/RBPJ induces expression of GATA3 and IL4.
MAF induces expression of IL2RA, IL4R and IL4.

Genes
DLL3 (113243222): delta-like protein 3 [K06051]
DLL4 (113242017): delta-like protein 4 [K06051]
DLL1 (113247092): delta-like protein 1 isoform X1 [K06051]
NOTCH3 (113248714): neurogenic locus notch homolog protein 3 isoform X1 [K20995]
MAML3 (113255691): mastermind-like protein 3 isoform X1 [K06061]
MAML2 (113259807): mastermind-like protein 2 isoform X1 [K06061]
MAML1 (113261557): mastermind-like protein 1 [K06061]
RBPJL (113258648): recombining binding protein suppressor of hairless-like protein [K06053]
RBPJ (113266766): recombining binding protein suppressor of hairless isoform X4 [K06053]
NFKB1 (113263101): nuclear factor NF-kappa-B p105 subunit isoform X3 [K02580]
RELA (113244102): LOW QUALITY PROTEIN: transcription factor p65 [K04735]
IFNG (113256304): interferon gamma [K04687]
IFNGR1 (113259485): interferon gamma receptor 1 [K05132]
IFNGR2 (113264675): interferon gamma receptor 2 isoform X1 [K05133]
JAK1 (113254577): tyrosine-protein kinase JAK1 [K11217; EC 2.7.10.2]
JAK2 (113270160): tyrosine-protein kinase JAK2 isoform X1 [K04447; EC 2.7.10.2]
STAT1 (113250654): signal transducer and activator of transcription 1-alpha/beta isoform X2 [K11220]
IL12A (113254130): interleukin-12 subunit alpha [K05406]
IL12B (113263879): interleukin-12 subunit beta [K05425]
IL12RB1 (113256701): LOW QUALITY PROTEIN: interleukin-12 receptor subunit beta-1 [K05063]
IL12RB2 (113254551): interleukin-12 receptor subunit beta-2 isoform X1 [K05064]
TYK2 (113242985): non-receptor tyrosine-protein kinase TYK2 isoform X2 [K11219; EC 2.7.10.2]
STAT4 (113250651): signal transducer and activator of transcription 4 [K11222]
TBX21 (113265555): T-box transcription factor TBX21 [K10166]
RUNX3 (113268494): runt-related transcription factor 3 isoform X1 [K09279]
113243684: LOW QUALITY PROTEIN: HLA class II histocompatibility antigen, DP alpha 1 chain [K06752]
113243685: MHC class II antigen [K06752]
113243774: HLA class II histocompatibility antigen, DR alpha chain [K06752]
113243775: DLA class II histocompatibility antigen, DR-1 beta chain isoform X2 [K06752]
113243776: SLA class II histocompatibility antigen, DQ haplotype D alpha chain [K06752]
113243777: HLA class II histocompatibility antigen, DQ beta 1 chain isoform X3 [K06752]
113243778: DLA class II histocompatibility antigen, DR-1 beta chain-like [K06752]
113243779: HLA class II histocompatibility antigen, DO beta chain isoform X1 [K06752]
113243784: HLA class II histocompatibility antigen, DM beta chain isoform X1 [K06752]
113243786: HLA class II histocompatibility antigen, DM alpha chain isoform X1 [K06752]
113243788: HLA class II histocompatibility antigen, DO alpha chain [K06752]
CD4 (113257962): T-cell surface glycoprotein CD4 isoform X1 [K06454]
LCK (113268359): tyrosine-protein kinase Lck [K05856; EC 2.7.10.2]
CD3E (113260003): T-cell surface glycoprotein CD3 epsilon chain [K06451]
CD3G (113260001): T-cell surface glycoprotein CD3 gamma chain [K06452]
113265359: uncharacterized protein LOC113265359 [K10785]
CD247 (113262884): T-cell surface glycoprotein CD3 zeta chain isoform X1 [K06453]
CD3D (113260002): T-cell surface glycoprotein CD3 delta chain [K06450]
113246717: tyrosine-protein kinase ZAP-70 [K07360; EC 2.7.10.2]
LAT (113267622): linker for activation of T-cells family member 1 isoform X1 [K07362]
PLCG1 (113258609): 1-phosphatidylinositol 4,5-bisphosphate phosphodiesterase gamma-1 isoform X1 [K01116; EC 3.1.4.11]
PPP3CC (113270001): serine/threonine-protein phosphatase 2B catalytic subunit gamma isoform isoform X2 [K04348; EC 3.1.3.16]
PPP3CB (113259177): serine/threonine-protein phosphatase 2B catalytic subunit beta isoform isoform X3 [K04348; EC 3.1.3.16]
PPP3CA (113263105): protein phosphatase 3 catalytic subunit alpha isoform X1 [K04348; EC 3.1.3.16]
PPP3R1 (113244743): calcineurin subunit B type 1 isoform X2 [K06268]
PPP3R2 (113260378): calcineurin subunit B type 2 [K06268]
NFATC1 (113253544): nuclear factor of activated T-cells, cytoplasmic 1 isoform X1 [K04446]
NFATC2 (113258729): nuclear factor of activated T-cells, cytoplasmic 2 isoform X1 [K17332]
NFATC3 (113252399): nuclear factor of activated T-cells, cytoplasmic 3 isoform X1 [K17333]
PRKCQ (113241147): protein kinase C theta type isoform X8 [K18052; EC 2.7.11.13]
CHUK (113251823): inhibitor of nuclear factor kappa-B kinase subunit alpha isoform X1 [K04467; EC 2.7.11.10]
IKBKB (113245546): inhibitor of nuclear factor kappa-B kinase subunit beta isoform X2 [K07209; EC 2.7.11.10]
IKBKG (113247832): NF-kappa-B essential modulator isoform X1 [K07210]
NFKBIA (113266131): NF-kappa-B inhibitor alpha [K04734]
NFKBIB (113243600): NF-kappa-B inhibitor beta isoform X1 [K02581]
NFKBIE (113261039): NF-kappa-B inhibitor epsilon [K05872]
MAPK3 (113267646): LOW QUALITY PROTEIN: mitogen-activated protein kinase 3 [K04371; EC 2.7.11.24]
MAPK1 (113247020): mitogen-activated protein kinase 1 [K04371; EC 2.7.11.24]
FOS (113270317): protein c-Fos [K04379]
MAPK11 (113241613): mitogen-activated protein kinase 11 [K04441; EC 2.7.11.24]
MAPK12 (113241615): mitogen-activated protein kinase 12 [K04441; EC 2.7.11.24]
MAPK14 (113243852): mitogen-activated protein kinase 14 isoform X1 [K04441; EC 2.7.11.24]
MAPK13 (113243854): mitogen-activated protein kinase 13 [K04441; EC 2.7.11.24]
MAPK10 (113263180): mitogen-activated protein kinase 10 isoform X1 [K04440; EC 2.7.11.24]
MAPK9 (113261548): mitogen-activated protein kinase 9 isoform X1 [K04440; EC 2.7.11.24]
MAPK8 (113243106): mitogen-activated protein kinase 8 isoform X2 [K04440; EC 2.7.11.24]
JUN (113254611): transcription factor Jun [K04448]
IL2 (113255635): interleukin-2 [K05429]
IL2RA (113241140): interleukin-2 receptor subunit alpha isoform X1 [K05068]
IL2RB (113249383): interleukin-2 receptor subunit beta-like isoform X1 [K05069]
113249385: interleukin-2 receptor subunit beta-like isoform X1 [K05069]
IL2RG (113245610): cytokine receptor common subunit gamma isoform X1 [K05070]
JAK3 (113256691): tyrosine-protein kinase JAK3 [K11218; EC 2.7.10.2]
STAT5A (113265423): signal transducer and activator of transcription 5A isoform X1 [K11223]
113265424: signal transducer and activator of transcription 5B isoform X1 [K11224]
IL4 (113261716): interleukin-4 [K05430]
IL4R (113267608): interleukin-4 receptor subunit alpha isoform X1 [K05071]
STAT6 (113256394): signal transducer and activator of transcription 6 isoform X1 [K11225]
GATA3 (113241157): trans-acting T-cell-specific transcription factor GATA-3 isoform X1 [K17895]
IL5 (113261714): interleukin-5 [K05428]
IL13 (113261717): interleukin-13 [K05435]
MAF (113251743): transcription factor Maf [K09035]
JAG1 (113258337): protein jagged-1 [K06052]
JAG2 (113267148): protein jagged-2 [K21635]
113248585: neurogenic locus notch homolog protein 1 [K02599]
NOTCH1 (113248639): neurogenic locus notch homolog protein 1 [K02599]
NOTCH2 (113244432): neurogenic locus notch homolog protein 2 isoform X1 [K20994]

Compounds on the reference map, across all species
Calcium cation; Diacylglycerol; D-myo-Inositol 1,4,5-trisphosphate

Related pathways
MAPK signaling pathway; Calcium signaling pathway; NF-kappa B signaling pathway; Notch signaling pathway; Cell adhesion molecules (CAMs); JAK-STAT signaling pathway; T cell receptor signaling pathway
